EMBL GEMs Leifsonia xyli 356 LXYL: Polyprenyl Metabolism
Organism: Leifsonia xyli 356 LXYL
4 reactions and 1 gene.
The model file names no subsystems; reactions are grouped by the subsystem or pathway that their identifiers have in BiGG, VMH, KEGG or MetaCyc, so a group may be only a fragment of its pathway.

- Farnesyl diphosphate + 7 Isopentenyl diphosphate => 7 Diphosphate + (E,E,E,E,E,E,E,Z,Z) Decaprenyl diphosphate in the cytosol. DCPDPS, no gene assigned.
- Isopentenyl diphosphate + (E,E,E,E,E,E,E,Z,Z) Decaprenyl diphosphate => Diphosphate + Undecaprenyl diphosphate in the cytosol. UDPDPS2, encoded by WP_048678338.1.
- Farnesyl diphosphate + 7 Isopentenyl diphosphate => 7 Diphosphate + All trans Decaprenyl diphosphate in the cytosol. Decaprenyl synthase (EC 2.5.1.91), no gene assigned.
- Isopentenyl diphosphate + All trans Decaprenyl diphosphate => Diphosphate + Undecaprenyl diphosphate in the cytosol. Undecaprenyl-diphosphate synthase, encoded by WP_048678338.1.